# Pyruvate metabolism - Peribacillus psychrosaccharolyticus
KEGG pathway ppsr00620
Organism: Peribacillus psychrosaccharolyticus (Prokaryotes > Bacteria > Bacilli > Peribacillus)
The steps and any description are KEGG's general ones. This genome's genes are matched to them by orthology.
Class: Metabolism > Carbohydrate metabolism

[Pyruvate oxidation, pyruvate => acetyl-CoA (module M00307, complete in this genome)]
1. Pyruvate + Thiamin diphosphate => 2-(alpha-Hydroxyethyl)thiamine diphosphate. Pyruvate + Thiamin diphosphate <=> 2-(alpha-Hydroxyethyl)thiamine diphosphate + CO2 (R00014, EC 1.2.4.1). Catalysed by pyruvate dehydrogenase E1 component subunit alpha: pdhA (I6J18_07480); pyruvate dehydrogenase E1 component subunit beta: I6J18_07475.
2. 2-(alpha-Hydroxyethyl)thiamine diphosphate + Enzyme N6-(lipoyl)lysine <=> [Dihydrolipoyllysine-residue acetyltransferase] S-acetyldihydrolipoyllysine + Thiamin diphosphate (R03270, EC 1.2.4.1). Catalysed by pyruvate dehydrogenase E1 component subunit alpha: pdhA; pyruvate dehydrogenase E1 component subunit beta: I6J18_07475.
3. [Dihydrolipoyllysine-residue acetyltransferase] S-acetyldihydrolipoyllysine <=> Acetyl-CoA + Enzyme N6-(dihydrolipoyl)lysine. Acetyl-CoA + Enzyme N6-(dihydrolipoyl)lysine <=> CoA + [Dihydrolipoyllysine-residue acetyltransferase] S-acetyldihydrolipoyllysine (R02569, EC 2.3.1.12). Catalysed by pyruvate dehydrogenase E2 component (dihydrolipoyllysine-residue acetyltransferase): I6J18_07470.
* Alternative to steps 1-3: Pyruvate => Acetyl-CoA. Pyruvate + CoA + NAD+ <=> Acetyl-CoA + CO2 + NADH + H+ (R00209, EC 1.2.1.104). Catalysed by pyruvate dehydrogenase E1 component subunit alpha: pdhA; pyruvate dehydrogenase E1 component subunit beta: I6J18_07475; dihydrolipoyl dehydrogenase: lpdA (I6J18_07465), lpdA (I6J18_20985); pyruvate dehydrogenase E2 component (dihydrolipoyllysine-residue acetyltransferase): I6J18_07470. Alternatively: 2 Reduced ferredoxin + Acetyl-CoA + CO2 + 2 H+ <=> 2 Oxidized ferredoxin + Pyruvate + CoA (R01196, EC 1.2.7.11). Catalysed by 2-oxoglutarate/2-oxoacid ferredoxin oxidoreductase subunit alpha: I6J18_06210; 2-oxoglutarate/2-oxoacid ferredoxin oxidoreductase subunit beta: I6J18_06205.
4. Enzyme N6-(dihydrolipoyl)lysine <=> Enzyme N6-(lipoyl)lysine. Enzyme N6-(dihydrolipoyl)lysine + NAD+ <=> Enzyme N6-(lipoyl)lysine + NADH + H+ (R07618, EC 1.8.1.4). Catalysed by dihydrolipoyl dehydrogenase: lpdA.

[Phosphate acetyltransferase-acetate kinase pathway, acetyl-CoA => acetate (module M00579, complete in this genome)]
1. Acetyl-CoA <=> Acetyl phosphate. Acetyl-CoA + Orthophosphate <=> CoA + Acetyl phosphate (R00230, EC 2.3.1.8). Catalysed by phosphate acetyltransferase: pta (I6J18_15360).
2. Acetyl phosphate <=> Acetate. ATP + Acetate <=> ADP + Acetyl phosphate (R00315, EC 2.7.2.1). Catalysed by acetate kinase: I6J18_18440.

[Further reactions]
* Oxaloacetate <=> (S)-Malate. (S)-Malate + NAD+ <=> Oxaloacetate + NADH + H+ (R00342, EC 1.1.1.37). Catalysed by malate dehydrogenase: mdh (I6J18_18590).
* Phosphoenolpyruvate => Pyruvate. ATP + Pyruvate <=> ADP + Phosphoenolpyruvate (R00200, EC 2.7.1.40). Catalysed by pyruvate kinase: pyk (I6J18_18550).
* Pyruvate => Acetyl phosphate. Pyruvate + Orthophosphate + Oxygen <=> Acetyl phosphate + Hydrogen peroxide + CO2 (R00207, EC 1.2.3.3). Catalysed by pyruvate oxidase: I6J18_19430.
* Acetyl phosphate => Acetate. Acetyl phosphate + H2O <=> Acetate + Orthophosphate (R00317, EC 3.6.1.7). Catalysed by acylphosphatase: I6J18_11415.
* Acetate <=> Acetyl-CoA. ATP + Acetate + CoA <=> ADP + Acetyl-CoA + Orthophosphate (R00229, EC 6.2.1.13). Catalysed by acetate---CoA ligase (ADP-forming): I6J18_04400.
* Acetyl-CoA + Formate <=> Pyruvate. Acetyl-CoA + Formate <=> CoA + Pyruvate (R00212, EC 2.3.1.54). Catalysed by formate C-acetyltransferase: pflB (I6J18_11385).
* Acetate <=> Acetyl adenylate. ATP + Acetate <=> Diphosphate + Acetyl adenylate (R00316, EC 6.2.1.1). Catalysed by acetyl-CoA synthetase: I6J18_05530, acsA (I6J18_18225), I6J18_18390.
* Acetyl adenylate <=> Acetyl-CoA. Acetyl adenylate + CoA <=> AMP + Acetyl-CoA (R00236, EC 6.2.1.1). Catalysed by acetyl-CoA synthetase: I6J18_05530, acsA, I6J18_18390.
* Acetyl-CoA => Acetoacetyl-CoA. 2 Acetyl-CoA <=> CoA + Acetoacetyl-CoA (R00238, EC 2.3.1.9). Catalysed by acetyl-CoA C-acetyltransferase: I6J18_04675, I6J18_06105, I6J18_15440.
* Acetyl-CoA => (S)-Malate. (S)-Malate + CoA <=> Acetyl-CoA + H2O + Glyoxylate (R00472, EC 2.3.3.9). Catalysed by malate synthase: I6J18_03140.
* (S)-Malate <=> Pyruvate. (S)-Malate + NAD+ <=> Pyruvate + CO2 + NADH + H+ (R00214, EC 1.1.1.38). Catalysed by malate dehydrogenase (oxaloacetate-decarboxylating): I6J18_18525.
* Pyruvate => Oxaloacetate. ATP + Pyruvate + HCO3- <=> ADP + Orthophosphate + Oxaloacetate (R00344, EC 6.4.1.1). Catalysed by pyruvate carboxylase: pyc (I6J18_07325).
* Acetate <=> Acetyl-CoA. Succinyl-CoA + Acetate <=> Acetyl-CoA + Succinate (R10343, EC 2.8.3.18). Catalysed by succinyl-CoA:acetate CoA-transferase: I6J18_11695.
* Acetyl-CoA => Malonyl-CoA. ATP + Acetyl-CoA + HCO3- <=> ADP + Orthophosphate + Malonyl-CoA (R00742, EC 6.4.1.2). Catalysed by acetyl-CoA carboxylase, biotin carboxylase subunit: I6J18_05565, accC (I6J18_20895); acetyl-CoA carboxylase carboxyl transferase subunit alpha: accA (I6J18_18540); acetyl-CoA carboxylase carboxyl transferase subunit beta: I6J18_18535; acetyl-CoA carboxylase biotin carboxyl carrier protein: I6J18_05560, accB (I6J18_20890).
* Acetyl-CoA => alpha-Isopropylmalate. alpha-Isopropylmalate + CoA <=> Acetyl-CoA + 3-Methyl-2-oxobutanoic acid + H2O (R01213, EC 2.3.3.13). Catalysed by 2-isopropylmalate synthase: I6J18_18965.
* (R)-Lactate => Pyruvate. (R)-Lactate + 2 Ferricytochrome c <=> Pyruvate + 2 Ferrocytochrome c + 2 H+ (R00197, EC 1.1.2.4). Catalysed by D-lactate dehydrogenase (cytochrome): I6J18_10540.
* Oxaloacetate <=> Phosphoenolpyruvate. ATP + Oxaloacetate <=> ADP + Phosphoenolpyruvate + CO2 (R00341, EC 4.1.1.49). Catalysed by phosphoenolpyruvate carboxykinase (ATP): pckA (I6J18_17940).
* Phosphoenolpyruvate => Pyruvate. Nucleoside triphosphate + Pyruvate <=> NDP + Phosphoenolpyruvate (R02320, EC 2.7.1.40). Catalysed by pyruvate kinase: pyk.
* (S)-Malate <=> Fumarate. (S)-Malate <=> Fumarate + H2O (R01082, EC 4.2.1.2). Catalysed by fumarate hydratase, class I: I6J18_11280; fumarate hydratase, class II: fumC (I6J18_10170).
* (S)-Malate <=> Oxaloacetate. (S)-Malate + FAD <=> Oxaloacetate + FADH2 (R01257, EC 1.1.5.4). Catalysed by malate dehydrogenase (quinone): I6J18_09255.
* (S)-Lactate <=> Pyruvate. (S)-Lactate + NAD+ <=> Pyruvate + NADH + H+ (R00703, EC 1.1.1.27). Catalysed by L-lactate dehydrogenase: I6J18_08750, I6J18_17465.
* Acetaldehyde <=> Acetyl-CoA. Acetaldehyde + CoA + NAD+ <=> Acetyl-CoA + NADH + H+ (R00228, EC 1.2.1.10). Catalysed by acetaldehyde dehydrogenase / alcohol dehydrogenase: adhE (I6J18_17585).
* Acetaldehyde <=> Acetate. Acetaldehyde + NAD+ + H2O <=> Acetate + NADH + H+ (R00710, EC 1.2.1.3). Catalysed by aldehyde dehydrogenase (NAD+): I6J18_08050, I6J18_17600, I6J18_23005.
* Acetaldehyde <=> Acetate. Acetaldehyde + NADP+ + H2O <=> Acetate + NADPH + H+ (R00711, EC 1.2.1.-). Catalysed by aldehyde dehydrogenase: I6J18_11130.
* Ethanol <=> Acetaldehyde. Ethanol + NAD+ <=> Acetaldehyde + NADH + H+ (R00754, EC 1.1.1.1). Catalysed by alcohol dehydrogenase: I6J18_03875; S-(hydroxymethyl)glutathione dehydrogenase / alcohol dehydrogenase: I6J18_04900, I6J18_10675; acetaldehyde dehydrogenase / alcohol dehydrogenase: adhE; alcohol dehydrogenase, propanol-preferring: I6J18_03875, adhP (I6J18_11085), adhP (I6J18_11985).
* (R)-S-Lactoylglutathione => (R)-Lactate. (R)-S-Lactoylglutathione + H2O <=> Glutathione + (R)-Lactate (R01736, EC 3.1.2.6). Catalysed by hydroxyacylglutathione hydrolase: I6J18_20660.
* Methylglyoxal <=> (S)-Lactaldehyde. (S)-Lactaldehyde + NADP+ <=> Methylglyoxal + NADPH + H+ (R02260, EC 1.1.1.283). Catalysed by methylglyoxal/glyoxal reductase: I6J18_04860, I6J18_10490.
* (R)-S-Lactoylglutathione <=> Methylglyoxal. (R)-S-Lactoylglutathione <=> Glutathione + Methylglyoxal (R02530, EC 4.4.1.5). Catalysed by lactoylglutathione lyase: I6J18_03185, I6J18_04485, I6J18_16725.

[Other genes on the map]
* I6J18_09770: fumarylacetoacetate hydrolase family protein [K29029; EC 5.3.2.2]

[Compounds on the reference map, across all species]
Pyruvate; Acetyl-CoA; Acetate; Oxaloacetate; Succinate; Formate; Thiamin diphosphate; Phosphoenolpyruvate; Malonyl-CoA; Acetaldehyde; Fumarate; (S)-Malate; (S)-Lactate; Acetyl phosphate; (R)-Lactate; Acetoacetyl-CoA; (S)-Lactaldehyde; Ethanol; Methylglyoxal; (R)-Lactaldehyde; (R)-2-Hydroxybutane-1,2,4-tricarboxylate; (R)-2-Ethylmalate; alpha-Isopropylmalate; Acetylenedicarboxylate; (R)-S-Lactoylglutathione; 2-Hydroxyethylenedicarboxylate; 2-(alpha-Hydroxyethyl)thiamine diphosphate; Acetyl adenylate; 2-Propylmalate; Enzyme N6-(lipoyl)lysine; Enzyme N6-(dihydrolipoyl)lysine; [Dihydrolipoyllysine-residue acetyltransferase] S-acetyldihydrolipoyllysine

[Modules complete in this genome]
* Phosphate acetyltransferase-acetate kinase pathway, acetyl-CoA => acetate (M00579)
* Pyruvate oxidation, pyruvate => acetyl-CoA (M00307)

[Related pathways]
* Glycolysis / Gluconeogenesis; Citrate cycle (TCA cycle); Fatty acid biosynthesis; Alanine, aspartate and glutamate metabolism; Glycine, serine and threonine metabolism; Valine, leucine and isoleucine biosynthesis; Lysine biosynthesis; Glyoxylate and dicarboxylate metabolism; Propanoate metabolism; Butanoate metabolism; Nicotinate and nicotinamide metabolism
